Photosynthesis > calvin cycle > ribulose-1,5-bisphosphat carboxylase/oxygenase (RuBisCo) activity > RuBisCo regulation > ATP-dependent activase (RCA)
Arabidopsis thaliana, MapMan bin assignment (PLAZA 5.0)

Identifier: 1.2.1.3.2
Parent bin: Photosynthesis > calvin cycle > ribulose-1,5-bisphosphat carboxylase/oxygenase (RuBisCo) activity > RuBisCo regulation

Genes assigned to this bin (1):
- RCA (rubisco activase)
